# Protein homeostasis > protein quality control > ER Quality Control (ERQC) machinery > BiP chaperone system > nucleotide exchange factor (Grp170)

Organism: Brassica oleracea
Source: MapMan bin assignment (PLAZA 5.0)

Genes assigned to this bin (2):
- BolC1t02543H
- BolC7t45338H

Identifier: 19.1.1.2.5
Parent bin: Protein homeostasis > protein quality control > ER Quality Control (ERQC) machinery > BiP chaperone system
